KEGG_POLY_[ADP-RIBOSE]_POLYMERASE
Populus trichocarpa, PlantGSEA

poly [ADP-ribose] polymerase

Genes (2):
Potri.002G041300, Potri.014G128200
